UDP-N-acetyl-alpha-D-glucosamine biosynthesis in Pyruvatibacter mobilis

Class: Nucleotide-sugar biosynthesis. Proteins placed by automatic annotation (unreviewed entries).

Sub-pathway: UDP-N-acetyl-alpha-D-glucosamine from N-acetyl-alpha-D-glucosamine 1-phosphate
Step 1 of 1: UDP-N-acetylglucosamine diphosphorylase (EC 2.7.7.23); glucosamine-1-phosphate N-acetyltransferase (EC 2.3.1.157). Genes: glmU (GTQ45_09730, A0A845QC78)
  N-acetyl-alpha-D-glucosamine 1-phosphate + UTP + H(+) = UDP-N-acetyl-alpha-D-glucosamine + diphosphate [RHEA:13509]
  alpha-D-glucosamine 1-phosphate + acetyl-CoA = N-acetyl-alpha-D-glucosamine 1-phosphate + CoA + H(+) [RHEA:13725]
